A KEGG organism pathway
Organism: Corynebacterium geronticis (Prokaryotes > Bacteria > Actinomycetota > Corynebacterium)
Projected from a reference pathway through KEGG orthologs, so not all of it need apply to this organism.

Reactions:
* Phosphatidate => CDP-diacylglycerol. CTP + Phosphatidate <=> Diphosphate + CDP-diacylglycerol (R01799, EC 2.7.7.41). Catalysed by phosphatidate cytidylyltransferase: cdsA (CGERO_06885).
* 1,2-Diacyl-sn-glycerol => Phosphatidate. ATP + 1,2-Diacyl-sn-glycerol <=> ADP + Phosphatidate (R02240, EC 2.7.1.107). Catalysed by diacylglycerol kinase (ATP): dagK2 (CGERO_09075).
* sn-Glycero-3-phosphocholine => sn-Glycerol 3-phosphate + Choline. sn-Glycero-3-phosphocholine + H2O <=> Choline + sn-Glycerol 3-phosphate (R01030, EC 3.1.4.46). Catalysed by glycerophosphoryl diester phosphodiesterase: glpQ1 (CGERO_00800), CGERO_02930.
* sn-Glycerol 3-phosphate <=> Glycerone phosphate. sn-Glycerol 3-phosphate + NAD+ <=> Glycerone phosphate + NADH + H+ (R00842, EC 1.1.1.94). Catalysed by glycerol-3-phosphate dehydrogenase (NAD(P)+): gpsA (CGERO_04965).
* 1-Acyl-sn-glycerol 3-phosphate => Phosphatidate. Phosphatidate + CoA <=> 1-Acyl-sn-glycerol 3-phosphate + Acyl-CoA (R02241, EC 2.3.1.51). Catalysed by 1-acyl-sn-glycerol-3-phosphate acyltransferase: CGERO_07445.
* sn-Glycerol 3-phosphate <=> Glycerone phosphate. sn-Glycerol 3-phosphate + NADP+ <=> Glycerone phosphate + NADPH + H+ (R00844, EC 1.1.1.94). Catalysed by glycerol-3-phosphate dehydrogenase (NAD(P)+): gpsA.
* sn-Glycerol 3-phosphate <=> Glycerone phosphate. sn-Glycerol 3-phosphate + FAD <=> Glycerone phosphate + FADH2 (R00848, EC 1.1.5.3). Catalysed by glycerol-3-phosphate dehydrogenase: glpD1 (CGERO_05375), glpD2 (CGERO_09060).
* sn-Glycero-3-phosphoethanolamine => Ethanolamine + sn-Glycerol 3-phosphate. sn-Glycero-3-phosphoethanolamine + H2O <=> Ethanolamine + sn-Glycerol 3-phosphate (R01470, EC 3.1.4.46). Catalysed by glycerophosphoryl diester phosphodiesterase: glpQ1, CGERO_02930.
* CDP-diacylglycerol => Phosphatidylglycerophosphate. CDP-diacylglycerol + sn-Glycerol 3-phosphate <=> CMP + Phosphatidylglycerophosphate (R01801, EC 2.7.8.5). Catalysed by CDP-diacylglycerol---glycerol-3-phosphate 3-phosphatidyltransferase: pgsA2 (CGERO_06585).
* Phosphatidylglycerol => Cardiolipin. 2 Phosphatidylglycerol <=> Cardiolipin + Glycerol (R07390, EC 2.7.8.-). Catalysed by cardiolipin synthase A/B: cls (CGERO_01510).

This pathway is Glycerophospholipid metabolism - Corynebacterium geronticis.
KEGG pathway cgk00564
Class: Metabolism > Lipid metabolism
